Sulfur metabolism in Bacteroides caccae ERR1022460
Subsystem of AGORA2 Bacteroides caccae ERR1022460, a genome-scale metabolic model of Bacteroides caccae ERR1022460, version 2.01. It holds 4 reactions and 4 genes.

reaction | equation | compartment | EC | gene rule | PMID
SADT2: Sulfate adenyltransferase | ATP + GTP + H2O + sulfate -> 5-adenylyl sulfate(2-) + GDP + phosphate + Diphosphate | cytosol | 2.7.7.4 | ERR1022460.contigs.RAST.CDS.4355 and ERR1022460.contigs.RAST.CDS.4354 | -
SULR: sulfite reductase (NADPH2) | 3 H2O + Hydrogen sulfide + 3 NADP+ <-> 5 H+ + 3 NADPH + Sulfite | cytosol | 1.8.2.2 | - | -
PAAMOR: AMP,sulfite:thioredoxin-disulfide oxidoreductase(adenosine-5-phosphosulfate-forming) | H2O + Phosphoadenosine phosphosulfate + Reduced thioredoxin -> AMP + 2 H+ + phosphate + Sulfite + Oxidized thioredoxin | cytosol | 1.8.4.10 | unknown gene and ERR1022460.contigs.RAST.CDS.2786 | -
TRDRr: Thioredoxin reductase (EC 1.8.1.9) | H+ + NADPH + Oxidized thioredoxin <-> NADP+ + Reduced thioredoxin | cytosol | 1.8.1.9 | ERR1022460.contigs.RAST.CDS.2922 | -

Genes: ERR1022460.contigs.RAST.CDS.2786, ERR1022460.contigs.RAST.CDS.4355, ERR1022460.contigs.RAST.CDS.4354, ERR1022460.contigs.RAST.CDS.2922